Pathway: Aminoacyl-tRNA biosynthesis - Rhizobium croatiense
KEGG pathway rct00970
Organism: Rhizobium croatiense (Prokaryotes > Bacteria > Alphaproteobacteria > Rhizobium)
Projected from a reference pathway through KEGG orthologs, so not all of it need apply to this organism.
Class: Genetic Information Processing > Translation

## Reactions
- L-Tyrosine => L-Tyrosyl-tRNA(Tyr). ATP + L-Tyrosine + tRNA(Tyr) <=> AMP + Diphosphate + L-Tyrosyl-tRNA(Tyr) (R02918, EC 6.1.1.1). Catalysed by tyrosyl-tRNA synthetase: tyrS (PYR68_09685).
- L-Alanine => L-Alanyl-tRNA. ATP + L-Alanine + tRNA(Ala) <=> AMP + Diphosphate + L-Alanyl-tRNA (R03038, EC 6.1.1.7). Catalysed by alanyl-tRNA synthetase: alaS (PYR68_09935).
- L-Arginine => L-Arginyl-tRNA(Arg). ATP + L-Arginine + tRNA(Arg) <=> AMP + Diphosphate + L-Arginyl-tRNA(Arg) (R03646, EC 6.1.1.19). Catalysed by arginyl-tRNA synthetase: argS (PYR68_07450).
- L-Asparaginyl-tRNA(Asn) => L-Aspartyl-tRNA(Asn). L-Asparaginyl-tRNA(Asn) + L-Glutamate + Orthophosphate + ADP <=> L-Aspartyl-tRNA(Asn) + L-Glutamine + ATP + H2O (R04212, EC 6.3.5.6). Catalysed by aspartyl-tRNA(Asn)/glutamyl-tRNA(Gln) amidotransferase subunit A: gatA (PYR68_07645), PYR68_20850; aspartyl-tRNA(Asn)/glutamyl-tRNA(Gln) amidotransferase subunit B: gatB (PYR68_07680); aspartyl-tRNA(Asn)/glutamyl-tRNA(Gln) amidotransferase subunit C: gatC (PYR68_07640).
- L-Cysteine => L-Cysteinyl-tRNA(Cys). ATP + L-Cysteine + tRNA(Cys) <=> AMP + Diphosphate + L-Cysteinyl-tRNA(Cys) (R03650, EC 6.1.1.16). Catalysed by cysteinyl-tRNA synthetase: cysS (PYR68_05430).
- Glutaminyl-tRNA => L-Glutamyl-tRNA(Gln). Glutaminyl-tRNA + L-Glutamate + Orthophosphate + ADP <=> L-Glutamyl-tRNA(Gln) + L-Glutamine + ATP + H2O (R03905, EC 6.3.5.7). Catalysed by aspartyl-tRNA(Asn)/glutamyl-tRNA(Gln) amidotransferase subunit A: gatA, PYR68_20850; aspartyl-tRNA(Asn)/glutamyl-tRNA(Gln) amidotransferase subunit B: gatB; aspartyl-tRNA(Asn)/glutamyl-tRNA(Gln) amidotransferase subunit C: gatC.
- Glycine => Glycyl-tRNA(Gly). ATP + Glycine + tRNA(Gly) <=> AMP + Diphosphate + Glycyl-tRNA(Gly) (R03654, EC 6.1.1.14). Catalysed by glycyl-tRNA synthetase alpha chain: PYR68_02665; glycyl-tRNA synthetase beta chain: glyS (PYR68_02720).
- L-Histidine => L-Histidyl-tRNA(His). ATP + L-Histidine + tRNA(His) <=> AMP + Diphosphate + L-Histidyl-tRNA(His) (R03655, EC 6.1.1.21). Catalysed by histidyl-tRNA synthetase: hisS (PYR68_02360).
- L-Isoleucine => L-Isoleucyl-tRNA(Ile). ATP + L-Isoleucine + tRNA(Ile) <=> AMP + Diphosphate + L-Isoleucyl-tRNA(Ile) (R03656, EC 6.1.1.5). Catalysed by isoleucyl-tRNA synthetase: ileS (PYR68_02410).
- L-Leucine => L-Leucyl-tRNA. ATP + L-Leucine + tRNA(Leu) <=> AMP + Diphosphate + L-Leucyl-tRNA (R03657, EC 6.1.1.4). Catalysed by leucyl-tRNA synthetase: leuS (PYR68_19625).
- L-Lysine => L-Lysyl-tRNA. ATP + L-Lysine + tRNA(Lys) <=> AMP + Diphosphate + L-Lysyl-tRNA (R03658, EC 6.1.1.6). Catalysed by lysyl-tRNA synthetase, class II: lysS (PYR68_16875).
- L-Methionine => L-Methionyl-tRNA. ATP + L-Methionine + tRNA(Met) <=> AMP + Diphosphate + L-Methionyl-tRNA (R03659, EC 6.1.1.10). Catalysed by methionyl-tRNA synthetase: metG (PYR68_09160).
- L-Methionyl-tRNA + 10-Formyltetrahydrofolate <=> Tetrahydrofolate + N-Formylmethionyl-tRNA (R03940, EC 2.1.2.9). Catalysed by methionyl-tRNA formyltransferase: fmt (PYR68_00295).
- L-Phenylalanine => L-Phenylalanyl-tRNA(Phe). ATP + L-Phenylalanine + tRNA(Phe) <=> AMP + Diphosphate + L-Phenylalanyl-tRNA(Phe) (R03660, EC 6.1.1.20). Catalysed by phenylalanyl-tRNA synthetase alpha chain: pheS (PYR68_21035); phenylalanyl-tRNA synthetase beta chain: pheT (PYR68_21040).
- L-Proline => L-Prolyl-tRNA(Pro). ATP + L-Proline + tRNA(Pro) <=> AMP + Diphosphate + L-Prolyl-tRNA(Pro) (R03661, EC 6.1.1.15). Catalysed by prolyl-tRNA synthetase: PYR68_06415.
- L-Serine => L-Seryl-tRNA(Ser). ATP + L-Serine + tRNA(Ser) <=> AMP + Diphosphate + L-Seryl-tRNA(Ser) (R03662, EC 6.1.1.11). Catalysed by seryl-tRNA synthetase: serS (PYR68_07490).
- L-Threonine => L-Threonyl-tRNA(Thr). ATP + L-Threonine + tRNA(Thr) <=> AMP + Diphosphate + L-Threonyl-tRNA(Thr) (R03663, EC 6.1.1.3). Catalysed by threonyl-tRNA synthetase: thrS (PYR68_09375).
- L-Tryptophan => L-Tryptophanyl-tRNA(Trp). ATP + L-Tryptophan + tRNA(Trp) <=> AMP + Diphosphate + L-Tryptophanyl-tRNA(Trp) (R03664, EC 6.1.1.2). Catalysed by tryptophanyl-tRNA synthetase: trpS (PYR68_00130).
- L-Valine => L-Valyl-tRNA(Val). ATP + L-Valine + tRNA(Val) <=> AMP + Diphosphate + L-Valyl-tRNA(Val) (R03665, EC 6.1.1.9). Catalysed by valyl-tRNA synthetase: PYR68_07415.
- L-Aspartate => L-Aspartyl-tRNA(Asp). tRNA(Asp) + L-Aspartate + ATP <=> L-Aspartyl-tRNA(Asp) + Diphosphate + AMP (R05577, EC 6.1.1.12). Catalysed by aspartyl-tRNA synthetase: aspS (PYR68_05780).
- L-Glutamate => L-Glutamyl-tRNA(Glu). tRNA(Glu) + L-Glutamate + ATP <=> L-Glutamyl-tRNA(Glu) + Diphosphate + AMP (R05578, EC 6.1.1.17). Catalysed by glutamyl-tRNA synthetase: gltX (PYR68_16870).
- L-Serine => L-Seryl-tRNA(Sec). ATP + L-Serine + tRNA(Sec) <=> AMP + Diphosphate + L-Seryl-tRNA(Sec) (R08218, EC 6.1.1.11). Catalysed by seryl-tRNA synthetase: serS.

## Other genes on the map
- PYR68_18085: tRNA-Arg [K14219]
- PYR68_14285: tRNA-Arg [K14219]
- PYR68_07380: tRNA-Asn [K14220]
- PYR68_06300: tRNA-Asp [K14221]
- PYR68_07775: tRNA-Glu [K14224]
- PYR68_18900: tRNA-Gly [K14225]
- PYR68_15470: tRNA-Ile [K14227]
- PYR68_17770: tRNA-Leu [K14228]
- PYR68_07565: tRNA-Leu [K14228]
- PYR68_12045: tRNA-Lys [K14229]
- PYR68_13050: tRNA-Ile [K14230]
- PYR68_01325: tRNA-Phe [K14231]
- PYR68_03355: tRNA-Pro [K14232]
- PYR68_07935: tRNA-Pro [K14232]
- PYR68_20690: tRNA-Ser [K14233]
- PYR68_19335: tRNA-Ser [K14233]
- PYR68_06290: tRNA-Val [K14237]
